Predicted complex CTM1-HOM6
Organism: Saccharomyces cerevisiae S288C
Complex Portal accession: CPX-27136

Components:
1. HOM6 (Homoserine dehydrogenase, UniProt P31116)
2. CTM1 (Cytochrome c lysine N-methyltransferase 1, UniProt P38818)

Evidence: machine learning method evidence used in automatic assertion (ECO:0008004)